Amino acids and related molecules in Saccharibacter floricola DSM 15669
Subsystem of EMBL GEMs Saccharibacter floricola DSM 15669, a genome-scale metabolic model of Saccharibacter floricola DSM 15669. It holds 4 reactions and 2 genes.
The model file names no subsystems; reactions are grouped by the subsystem or pathway that their identifiers have in BiGG, VMH, KEGG or MetaCyc, so a group may be only a fragment of its pathway.

1. Arginase (ARGN_1), EC 3.5.3.1
   L-Arginine + H2O → Urea + L Ornithine  (cytosol)

2. Ornithine carbamoyltransferase (OCBT_1), EC 2.1.3.3
   Carbamoyl phosphate + L Ornithine ⇌ L-Citrulline + H+ + Phosphate  (cytosol)

3. Imidazoleglycerol phosphate dehydratase (IGPDH_1), EC 4.2.1.19
   D-erythro-1-(Imidazol-4-yl)glycerol 3-phosphate + H+ → H2O + 3-(Imidazol-4-yl)-2-oxopropyl phosphate  (cytosol)
   Genes: WP_018980757.1

4. Histidinol phosphate transaminase (HSTPTr), EC 2.6.1.9
   L-Glutamate + 3-(Imidazol-4-yl)-2-oxopropyl phosphate → 2-Oxoglutarate + H+ + L-Histidinol phosphate  (cytosol)
   Genes: WP_026294308.1

Genes: WP_026294308.1, WP_018980757.1